Peptidoglycan recycling in Runella slithyformis DSM 19594

Class: Cell wall biogenesis. Proteins placed by automatic annotation (unreviewed entries).

Member: anhydro-N-acetylmuramic acid kinase (EC 2.7.1.170). Genes: anmK (Runsl_5551, A0A7U3ZR65)
  1,6-anhydro-N-acetyl-beta-muramate + ATP + H2O = N-acetyl-D-muramate 6-phosphate + ADP + H(+) [RHEA:24952]
